MapMan bin: Lipid metabolism > sphingolipid biosynthesis > serine C-palmitoyltransferase complex > catalytic subunit LCB2
Species: Hordeum vulgare
Database: MapMan bin assignment (PLAZA 5.0)
Identifier: 5.4.1.2
Parent bin: Lipid metabolism > sphingolipid biosynthesis > serine C-palmitoyltransferase complex

Genes assigned to this bin (1):
- Horvu_MOREX_3H01G602100
